A KEGG organism pathway
Organism: Desulfitobacterium dichloroeliminans (Prokaryotes > Bacteria > Clostridia > Desulfitobacterium)
Genes are placed on KEGG's reference pathway by orthology. The organism may not use every step.

Reaction sequence 1:
Step 1: IMP => Xanthosine 5'-phosphate. IMP + NAD+ + H2O <=> Xanthosine 5'-phosphate + NADH + H+ (R01130, EC 1.1.1.205). Catalysed by IMP dehydrogenase: Desdi_2218.
Step 2: Xanthosine 5'-phosphate => GMP. ATP + Xanthosine 5'-phosphate + Ammonia <=> AMP + Diphosphate + GMP (R01230, EC 6.3.5.2). Catalysed by GMP synthase (glutamine-hydrolysing): Desdi_1196, Desdi_3345. Alternatively: ATP + Xanthosine 5'-phosphate + L-Glutamine + H2O <=> AMP + Diphosphate + GMP + L-Glutamate (R01231, EC 6.3.5.2). Catalysed by GMP synthase (glutamine-hydrolysing): Desdi_1196, Desdi_3345.
Step 3: GMP <=> GDP. ATP + GMP <=> ADP + GDP (R00332, EC 2.7.4.8). Catalysed by guanylate kinase: Desdi_2748.
Step 4: GDP <=> GTP. ATP + GDP <=> ADP + GTP (R00330, EC 2.7.4.6). Catalysed by nucleoside-diphosphate kinase: Desdi_0078.

Reaction sequence 2:
Step 1: IMP => N6-(1,2-Dicarboxyethyl)-AMP. GTP + IMP + L-Aspartate <=> GDP + Orthophosphate + N6-(1,2-Dicarboxyethyl)-AMP (R01135, EC 6.3.4.4). Catalysed by adenylosuccinate synthase: Desdi_3507.
Step 2: N6-(1,2-Dicarboxyethyl)-AMP => AMP. N6-(1,2-Dicarboxyethyl)-AMP <=> Fumarate + AMP (R01083, EC 4.3.2.2). Catalysed by adenylosuccinate lyase: Desdi_1219.
Step 3: AMP <=> ADP. ATP + AMP <=> 2 ADP (R00127, EC 2.7.4.3). Catalysed by adenylate kinase: Desdi_0456, Desdi_0817.
Step 4: ADP <=> ATP. ATP + NDP <=> ADP + Nucleoside triphosphate (R00331, EC 2.7.4.6). Catalysed by nucleoside-diphosphate kinase: Desdi_0078.

Reaction sequence 3 (genes listed for only part of it):
Step 1: 5-Phospho-alpha-D-ribose 1-diphosphate + L-Glutamine => 5-Phosphoribosylamine. 5-Phosphoribosylamine + Diphosphate + L-Glutamate <=> L-Glutamine + 5-Phospho-alpha-D-ribose 1-diphosphate + H2O (R01072, EC 2.4.2.14). Catalysed by amidophosphoribosyltransferase: Desdi_1221.
Step 2: 5-Phosphoribosylamine => 5'-Phosphoribosylglycinamide. ATP + 5-Phosphoribosylamine + Glycine <=> ADP + Orthophosphate + 5'-Phosphoribosylglycinamide (R04144, EC 6.3.4.13). Catalysed by phosphoribosylamine---glycine ligase: Desdi_1225.
Step 3: 5'-Phosphoribosylglycinamide => 5'-Phosphoribosyl-N-formylglycinamide. 10-Formyltetrahydrofolate + 5'-Phosphoribosylglycinamide <=> Tetrahydrofolate + 5'-Phosphoribosyl-N-formylglycinamide (R04325, EC 2.1.2.2). Catalysed by phosphoribosylglycinamide formyltransferase 1: Desdi_1223.
Step 4: 5'-Phosphoribosyl-N-formylglycinamide => 2-(Formamido)-N1-(5'-phosphoribosyl)acetamidine. ATP + 5'-Phosphoribosyl-N-formylglycinamide + L-Glutamine + H2O <=> ADP + Orthophosphate + 2-(Formamido)-N1-(5'-phosphoribosyl)acetamidine + L-Glutamate (R04463, EC 6.3.5.3). Catalysed by phosphoribosylformylglycinamidine synthase: Desdi_1217.
Step 5: 2-(Formamido)-N1-(5'-phosphoribosyl)acetamidine => Aminoimidazole ribotide. ATP + 2-(Formamido)-N1-(5'-phosphoribosyl)acetamidine <=> ADP + Orthophosphate + Aminoimidazole ribotide (R04208, EC 6.3.3.1). Catalysed by phosphoribosylformylglycinamidine cyclo-ligase: Desdi_1222.
Step 6: Aminoimidazole ribotide => 5-Carboxyamino-1-(5-phospho-D-ribosyl)imidazole. Reaction R07404. No gene is listed for this step.
Step 7: 5-Carboxyamino-1-(5-phospho-D-ribosyl)imidazole <=> 1-(5-Phospho-D-ribosyl)-5-amino-4-imidazolecarboxylate (R07405, EC 5.4.99.18). Catalysed by 5-(carboxyamino)imidazole ribonucleotide mutase: Desdi_1218.
Step 8: 1-(5-Phospho-D-ribosyl)-5-amino-4-imidazolecarboxylate <=> 1-(5'-Phosphoribosyl)-5-amino-4-(N-succinocarboxamide)-imidazole. ATP + 1-(5-Phospho-D-ribosyl)-5-amino-4-imidazolecarboxylate + L-Aspartate <=> ADP + Orthophosphate + 1-(5'-Phosphoribosyl)-5-amino-4-(N-succinocarboxamide)-imidazole (R04591, EC 6.3.2.6). Catalysed by phosphoribosylaminoimidazole-succinocarboxamide synthase: Desdi_1220, Desdi_1265.
Step 9: 1-(5'-Phosphoribosyl)-5-amino-4-(N-succinocarboxamide)-imidazole <=> 1-(5'-Phosphoribosyl)-5-amino-4-imidazolecarboxamide. 1-(5'-Phosphoribosyl)-5-amino-4-(N-succinocarboxamide)-imidazole <=> Fumarate + 1-(5'-Phosphoribosyl)-5-amino-4-imidazolecarboxamide (R04559, EC 4.3.2.2). Catalysed by adenylosuccinate lyase: Desdi_1219.
Step 10: 1-(5'-Phosphoribosyl)-5-amino-4-imidazolecarboxamide => 1-(5'-Phosphoribosyl)-5-formamido-4-imidazolecarboxamide. 10-Formyltetrahydrofolate + 1-(5'-Phosphoribosyl)-5-amino-4-imidazolecarboxamide <=> Tetrahydrofolate + 1-(5'-Phosphoribosyl)-5-formamido-4-imidazolecarboxamide (R04560, EC 2.1.2.3). Catalysed by phosphoribosylaminoimidazolecarboxamide formyltransferase / IMP cyclohydrolase: Desdi_1224.
Step 11: 1-(5'-Phosphoribosyl)-5-formamido-4-imidazolecarboxamide <=> IMP. IMP + H2O <=> 1-(5'-Phosphoribosyl)-5-formamido-4-imidazolecarboxamide (R01127, EC 3.5.4.10). Catalysed by phosphoribosylaminoimidazolecarboxamide formyltransferase / IMP cyclohydrolase: Desdi_1224.

Reaction sequence 4:
Step 1: ADP => dADP. dADP + Thioredoxin disulfide + H2O <=> Thioredoxin + ADP (R02017, EC 1.17.4.1). Catalysed by ribonucleoside-diphosphate reductase alpha chain: Desdi_0256.
Step 2: dADP <=> dATP. ATP + dADP <=> ADP + dATP (R01137, EC 2.7.4.6). Catalysed by nucleoside-diphosphate kinase: Desdi_0078.
Step 3: New starting compound: GDP => dGDP. dGDP + Thioredoxin disulfide + H2O <=> GDP + Thioredoxin (R02019, EC 1.17.4.1). Catalysed by ribonucleoside-diphosphate reductase alpha chain: Desdi_0256.
Step 4: dGDP <=> dGTP. ATP + dGDP <=> ADP + dGTP (R01857, EC 2.7.4.6). Catalysed by nucleoside-diphosphate kinase: Desdi_0078.
Step 5: New starting compound: CDP => dCDP. dCDP + Thioredoxin disulfide + H2O <=> Thioredoxin + CDP (R02024, EC 1.17.4.1). Catalysed by ribonucleoside-diphosphate reductase alpha chain: Desdi_0256.
Step 6: dCDP => dCTP. ATP + dCDP <=> ADP + dCTP (R02326, EC 2.7.4.6). Catalysed by nucleoside-diphosphate kinase: Desdi_0078.
Step 7: New starting compound: UDP => dUDP. dUDP + Thioredoxin disulfide + H2O <=> Thioredoxin + UDP (R02018, EC 1.17.4.1). Catalysed by ribonucleoside-diphosphate reductase alpha chain: Desdi_0256.
Step 8: dUDP => dUTP. ATP + dUDP <=> ADP + dUTP (R02331, EC 2.7.4.6). Catalysed by nucleoside-diphosphate kinase: Desdi_0078.

Reaction sequence 5 (genes listed for only part of it):
Step 1: AMP => IMP. Reaction R00181. No gene is listed for this step.
Step 2: IMP => Inosine. IMP + H2O <=> Inosine + Orthophosphate (R01126, EC 3.1.3.5). Catalysed by 5'/3'-nucleotidase: Desdi_2054.
Step 3: From the substrate of step 1: AMP => Adenosine. AMP + H2O <=> Adenosine + Orthophosphate (R00183, EC 3.1.3.5). Catalysed by 5'/3'-nucleotidase: Desdi_2054.
Step 4: Adenosine => Inosine. Adenosine + H2O <=> Inosine + Ammonia (R01560, EC 3.5.4.4). Catalysed by purine-nucleoside/S-methyl-5'-thioadenosine phosphorylase / adenosine deaminase: Desdi_2795.
Step 5: Inosine <=> Hypoxanthine. Inosine + Orthophosphate <=> Hypoxanthine + alpha-D-Ribose 1-phosphate (R01863, EC 2.4.2.1). Catalysed by purine-nucleoside phosphorylase: Desdi_2393; purine-nucleoside/S-methyl-5'-thioadenosine phosphorylase / adenosine deaminase: Desdi_2795.
Step 6: Hypoxanthine => Xanthine. Reaction R01768 or R01769. No gene is listed for this step.
Step 7: Xanthine => Urate. Reaction R02103 or R02107. No gene is listed for this step.

Reaction sequence 6 (genes listed for only part of it):
Step 1: GMP => Guanosine. GMP + H2O <=> Guanosine + Orthophosphate (R01227, EC 3.1.3.5). Catalysed by 5'/3'-nucleotidase: Desdi_2054.
Step 2: Guanosine <=> Guanine. Guanosine + Orthophosphate <=> Guanine + alpha-D-Ribose 1-phosphate (R02147, EC 2.4.2.1). Catalysed by purine-nucleoside phosphorylase: Desdi_2393; purine-nucleoside/S-methyl-5'-thioadenosine phosphorylase / adenosine deaminase: Desdi_2795.
Step 3: Guanine => Xanthine. Reaction R01676. No gene is listed for this step.
Step 4: Xanthine => Urate. Reaction R02103 or R02107. No gene is listed for this step.

Further reactions:
  (S)-Allantoin <=> Allantoate. (S)-Allantoin + H2O <=> Allantoate (R02425, EC 3.5.2.5). Catalysed by allantoinase: Desdi_0941, Desdi_0942.
  D-Ribose 5-phosphate => 5-Phospho-alpha-D-ribose 1-diphosphate. ATP + D-Ribose 5-phosphate <=> AMP + 5-Phospho-alpha-D-ribose 1-diphosphate (R01049, EC 2.7.6.1). Catalysed by ribose-phosphate pyrophosphokinase: Desdi_0056.
  1-(5'-Phosphoribosyl)-5-amino-4-imidazolecarboxamide <=> 5-Amino-4-imidazolecarboxyamide. 1-(5'-Phosphoribosyl)-5-amino-4-imidazolecarboxamide + Diphosphate <=> 5-Amino-4-imidazolecarboxyamide + 5-Phospho-alpha-D-ribose 1-diphosphate (R04378, EC 2.4.2.7). Catalysed by adenine phosphoribosyltransferase: Desdi_2510.
  Hypoxanthine => IMP. IMP + Diphosphate <=> Hypoxanthine + 5-Phospho-alpha-D-ribose 1-diphosphate (R01132, EC 2.4.2.8). Catalysed by hypoxanthine phosphoribosyltransferase: Desdi_1195.
  Adenine <=> Deoxyadenosine. Deoxyadenosine + Orthophosphate <=> Adenine + 2-Deoxy-D-ribose 1-phosphate (R02557, EC 2.4.2.1). Catalysed by purine-nucleoside phosphorylase: Desdi_2393.
  dAMP <=> dADP. ATP + dAMP <=> ADP + dADP (R01547, EC 2.7.4.3). Catalysed by adenylate kinase: Desdi_0456, Desdi_0817.
  dAMP <=> Deoxyadenosine. dAMP + H2O <=> Deoxyadenosine + Orthophosphate (R02088, EC 3.1.3.5). Catalysed by 5'/3'-nucleotidase: Desdi_2054.
  Deoxyinosine <=> Hypoxanthine. Deoxyinosine + Orthophosphate <=> Hypoxanthine + 2-Deoxy-D-ribose 1-phosphate (R02748, EC 2.4.2.1). Catalysed by purine-nucleoside phosphorylase: Desdi_2393.
  AMP <=> Adenine. AMP + Diphosphate <=> Adenine + 5-Phospho-alpha-D-ribose 1-diphosphate (R00190, EC 2.4.2.7). Catalysed by adenine phosphoribosyltransferase: Desdi_2510.
  Adenosine <=> Adenine. Adenosine + Orthophosphate <=> Adenine + alpha-D-Ribose 1-phosphate (R01561, EC 2.4.2.1). Catalysed by purine-nucleoside phosphorylase: Desdi_2393; purine-nucleoside/S-methyl-5'-thioadenosine phosphorylase / adenosine deaminase: Desdi_2795.
  Xanthine => Xanthosine 5'-phosphate. Xanthosine 5'-phosphate + Diphosphate <=> Xanthine + 5-Phospho-alpha-D-ribose 1-diphosphate (R02142, EC 2.4.2.22, 2.4.2.8). Catalysed by hypoxanthine phosphoribosyltransferase: Desdi_1195; xanthine phosphoribosyltransferase: Desdi_1827.
  Xanthosine 5'-phosphate => Xanthosine. Xanthosine 5'-phosphate + H2O <=> Xanthosine + Orthophosphate (R02719, EC 3.1.3.5). Catalysed by 5'/3'-nucleotidase: Desdi_2054.
  Xanthosine <=> Xanthine. Xanthosine + Orthophosphate <=> Xanthine + alpha-D-Ribose 1-phosphate (R02297, EC 2.4.2.1). Catalysed by purine-nucleoside phosphorylase: Desdi_2393.
  (S)-Ureidoglycine => (S)-Ureidoglycolate. (S)-Ureidoglycine + H2O <=> (S)-Ureidoglycolate + Ammonia (R05554, EC 3.5.3.26). Catalysed by (S)-ureidoglycine aminohydrolase: Desdi_0946.
  (S)-Ureidoglycolate <=> Urea + Glyoxylate. (S)-Ureidoglycolate <=> Glyoxylate + Urea (R00776, EC 4.3.2.3). Catalysed by ureidoglycolate lyase: Desdi_0945.
  P1,P4-Bis(5'-adenosyl)tetraphosphate => ADP. P1,P4-Bis(5'-adenosyl)tetraphosphate + H2O <=> 2 ADP (R00125, EC 3.6.1.41). Catalysed by bis(5'-nucleosyl)-tetraphosphatase (symmetrical): Desdi_3027.
  Guanine => GMP. GMP + Diphosphate <=> Guanine + 5-Phospho-alpha-D-ribose 1-diphosphate (R01229, EC 2.4.2.22, 2.4.2.8). Catalysed by hypoxanthine phosphoribosyltransferase: Desdi_1195; xanthine phosphoribosyltransferase: Desdi_1827.
  dGTP => dGMP. dGTP + H2O <=> dGMP + Diphosphate (R01855, EC 3.6.1.-). Catalysed by XTP/dITP diphosphohydrolase: Desdi_3097.
  dGMP <=> Deoxyguanosine. dGMP + H2O <=> Deoxyguanosine + Orthophosphate (R01968, EC 3.1.3.5). Catalysed by 5'/3'-nucleotidase: Desdi_2054.
  dGMP <=> dGDP. ATP + dGMP <=> ADP + dGDP (R02090, EC 2.7.4.8). Catalysed by guanylate kinase: Desdi_2748.
  N6-Succino-2-amino-2'-deoxyadenylate => dZMP. N6-Succino-2-amino-2'-deoxyadenylate <=> dZMP + Fumarate (R12851, EC 4.3.2.2). Catalysed by adenylosuccinate lyase: Desdi_1219.
  dZMP => dZDP. dZMP + ATP <=> dZDP + ADP (R12852, EC 2.7.4.8). Catalysed by guanylate kinase: Desdi_2748.
  dZDP => dZTP. dZDP + ATP <=> dZTP + ADP (R12853, EC 2.7.4.6). Catalysed by nucleoside-diphosphate kinase: Desdi_0078.
  Deoxyguanosine <=> Guanine. Deoxyguanosine + Orthophosphate <=> Guanine + 2-Deoxy-D-ribose 1-phosphate (R01969, EC 2.4.2.1). Catalysed by purine-nucleoside phosphorylase: Desdi_2393.
  dGTP => Deoxyguanosine. dGTP + H2O <=> Deoxyguanosine + Triphosphate (R01856, EC 3.1.5.1). Catalysed by dGTPase: Desdi_2935.
  GTP => Guanosine 3'-diphosphate 5'-triphosphate. ATP + GTP <=> AMP + Guanosine 3'-diphosphate 5'-triphosphate (R00429, EC 2.7.6.5). Catalysed by GTP diphosphokinase / guanosine-3',5'-bis(diphosphate) 3'-diphosphatase: Desdi_2509.
  Guanosine 3',5'-bis(diphosphate) <=> GDP. Guanosine 3',5'-bis(diphosphate) + H2O <=> GDP + Diphosphate (R00336, EC 3.1.7.2). Catalysed by GTP diphosphokinase / guanosine-3',5'-bis(diphosphate) 3'-diphosphatase: Desdi_2509.
  IDP <=> ITP. ATP + IDP <=> ADP + ITP (R00722, EC 2.7.4.6). Catalysed by nucleoside-diphosphate kinase: Desdi_0078.
  ITP => IMP. ITP + H2O <=> IMP + Diphosphate (R00720, EC 3.6.1.66). Catalysed by XTP/dITP diphosphohydrolase: Desdi_3097.
  ADP-ribose => D-Ribose 5-phosphate. ADP-ribose + H2O <=> AMP + D-Ribose 5-phosphate (R01054, EC 3.6.1.13, 3.6.1.-). Catalysed by ADP-ribose diphosphatase: Desdi_2404.
  alpha-D-Ribose 1-phosphate <=> D-Ribose 5-phosphate (R01057, EC 5.4.2.2, 5.4.2.7). Catalysed by phosphoglucomutase: Desdi_1936; phosphopentomutase: Desdi_2394.
  XTP => Xanthosine 5'-phosphate. XTP + H2O <=> Xanthosine 5'-phosphate + Diphosphate (R02720, EC 3.6.1.66). Catalysed by XTP/dITP diphosphohydrolase: Desdi_3097.
  dIDP <=> dITP. ATP + dIDP <=> ADP + dITP (R03530, EC 2.7.4.6). Catalysed by nucleoside-diphosphate kinase: Desdi_0078.
  dITP => 2'-Deoxyinosine 5'-phosphate. dITP + H2O <=> 2'-Deoxyinosine 5'-phosphate + Diphosphate (R03531, EC 3.6.1.66). Catalysed by XTP/dITP diphosphohydrolase: Desdi_3097.
  2',3'-Cyclic AMP => 3'-AMP. 2',3'-Cyclic AMP + H2O <=> 3'-AMP (R03537, EC 3.1.4.16). Catalysed by 2',3'-cyclic-nucleotide 2'-phosphodiesterase: Desdi_2171.
  3'-AMP => Adenosine. 3'-AMP + H2O <=> Adenosine + Orthophosphate (R01562, EC 3.1.3.6). Catalysed by 5'/3'-nucleotidase: Desdi_2054.
  2',3'-Cyclic GMP => Guanosine 3'-phosphate. 2',3'-Cyclic GMP + H2O <=> Guanosine 3'-phosphate (R05135, EC 3.1.4.16). Catalysed by 2',3'-cyclic-nucleotide 2'-phosphodiesterase: Desdi_2171.
  Guanosine 3'-phosphate => Guanosine. Guanosine 3'-phosphate + H2O <=> Guanosine + Orthophosphate (R02148, EC 3.1.3.6). Catalysed by 5'/3'-nucleotidase: Desdi_2054.

This pathway is Purine metabolism - Desulfitobacterium dichloroeliminans.
KEGG pathway ddl00230
Class: Metabolism > Nucleotide metabolism

Modules complete in this genome:
  Adenine ribonucleotide biosynthesis, IMP => ADP,ATP (M00049)
  Guanine ribonucleotide biosynthesis, IMP => GDP,GTP (M00050)
  PRPP biosynthesis, ribose-5P => PRPP (M00005)
